Phosphonate and phosphinate metabolism - Halobacillus shinanisalinarum
KEGG pathway hshi00440
Organism: Halobacillus shinanisalinarum (Prokaryotes > Bacteria > Bacilli > Halobacillus)
Genes are placed on KEGG's reference pathway by orthology. The organism may not use every step.
Class: Metabolism > Metabolism of other amino acids

[Reactions]
- Phosphonoacetaldehyde => Acetaldehyde. Phosphonoacetaldehyde + H2O <=> Acetaldehyde + Orthophosphate (R00747, EC 3.11.1.1). Catalysed by phosphonoacetaldehyde hydrolase: MUO14_08065.
- Methylphosphonate => alpha-D-Ribose 1-methylphosphonate 5-triphosphate. ATP + Methylphosphonate <=> alpha-D-Ribose 1-methylphosphonate 5-triphosphate + Adenine (R10185, EC 2.7.8.37). Catalysed by alpha-D-ribose 1-methylphosphonate 5-triphosphate synthase subunit PhnL: phnL (MUO14_07015); alpha-D-ribose 1-methylphosphonate 5-triphosphate synthase subunit PhnI: MUO14_07035; alpha-D-ribose 1-methylphosphonate 5-triphosphate synthase subunit PhnH: phnH (MUO14_07040); alpha-D-ribose 1-methylphosphonate 5-triphosphate synthase subunit PhnG: phnG (MUO14_07045).
- alpha-D-Ribose 1-methylphosphonate 5-triphosphate => alpha-D-Ribose 1-methylphosphonate 5-phosphate. alpha-D-Ribose 1-methylphosphonate 5-triphosphate + H2O <=> alpha-D-Ribose 1-methylphosphonate 5-phosphate + Diphosphate (R10186, EC 3.6.1.63). Catalysed by alpha-D-ribose 1-methylphosphonate 5-triphosphate diphosphatase: phnM (MUO14_07020).
- alpha-D-Ribose 1-methylphosphonate 5-phosphate => Methane + alpha-D-Ribose 1,2-cyclic phosphate 5-phosphate. alpha-D-Ribose 1-methylphosphonate 5-phosphate + S-Adenosyl-L-methionine + Reduced acceptor <=> alpha-D-Ribose 1,2-cyclic phosphate 5-phosphate + Methane + L-Methionine + 5'-Deoxyadenosine + Acceptor (R10204, EC 4.7.1.1). Catalysed by alpha-D-ribose 1-methylphosphonate 5-phosphate C-P lyase: MUO14_07030.
- alpha-D-Ribose 1,2-cyclic phosphate 5-phosphate => D-Ribose 2,5-bisphosphate. alpha-D-Ribose 1,2-cyclic phosphate 5-phosphate + H2O <=> D-Ribose 2,5-bisphosphate (R10972, EC 3.1.4.57). Catalysed by phosphoribosyl 1,2-cyclic phosphate 1,2-diphosphodiesterase: MUO14_07010.
- D-Ribose 2,5-bisphosphate => D-Ribose 5-phosphate. D-Ribose 2,5-bisphosphate + H2O <=> D-Ribose 5-phosphate + Orthophosphate (R10973, EC 3.1.4.57). Catalysed by phosphoribosyl 1,2-cyclic phosphate 1,2-diphosphodiesterase: MUO14_07010.
- 2-Aminoethylphosphonate => Phosphonoacetaldehyde. 2-Aminoethylphosphonate + Pyruvate <=> Phosphonoacetaldehyde + L-Alanine (R04152, EC 2.6.1.37). Catalysed by 2-aminoethylphosphonate-pyruvate transaminase: phnW (MUO14_08060).
